Organism: Dictyostelium discoideum

Inferred computationally, by protein orthology, from the curated human pathway; names of forms and residue numbers follow that pathway's proteins.

Steps, following the curated links (steps without a link are placed after those that make their inputs), forming a cycle whose starting point here is arbitrary:

Reaction 1: p-AMPK:AMP phosphorylates Raptor in the MTORC1 complex
Inputs: MTORC1:RHEB:GTP:p-S758-ULK1:ATG13:RB1CC1:ATG101 [lysosomal membrane] + 2 ATP [cytosol]
Outputs: MTORC1 with p-S722,S792-RPTOR:RHEB:GTP:p-S758-ULK1:ATG13:RB1CC1:ATG101 [lysosomal membrane] + 2 ADP [cytosol]
Enzyme or catalyst: p-AMPK heterotrimer:AMP [cytosol], AMP-activated protein kinase activity (EC 2.7.11.1)
Where:
  MTORC1:RHEB:GTP:p-S758-ULK1:ATG13:RB1CC1:ATG101 = complex of p-S758-ULK1:ATG13:RB1CC1:ATG101, Active mTORC1 complex
  p-S758-ULK1:ATG13:RB1CC1:ATG101 = complex of ATG13 (DDB_G0269162), ATG101 (DDB_G0288287), p-S758-ULK1 (atg1), Ghost homologue of RB1CC1
  p-S758-ULK1 (atg1): with O-phospho-L-serine at 758
  Active mTORC1 complex = complex of RHEB:GTP, mTORC1:Ragulator:RagA,B:GTP:RagC,D:GDP:SLC38A9
  RHEB:GTP = complex of RHEB, GTP
  mTORC1:Ragulator:RagA,B:GTP:RagC,D:GDP:SLC38A9 = complex of mTORC1, Ragulator:RagA,B:GTP:RagC,D:GDP:SLC38A9
  mTORC1 = complex of raptor, tor, lst8
  Ragulator:RagA,B:GTP:RagC,D:GDP:SLC38A9 = complex of Ghost homologue of SLC38A9, Ragulator:RagA,B:GTP:RagC,D:GDP
  Ragulator:RagA,B:GTP:RagC,D:GDP = complex of RagA,B:GTP:RagC,D:GDP, Ragulator
  RagA,B:GTP:RagC,D:GDP = complex of RRAGA, RRAGB:GTP, RRAGC,RRAGD:GDP
  RRAGA, RRAGB:GTP = any of RRAGA:GTP, RRAGB:GTP
  RRAGA:GTP = complex of GTP, RRAGA
  RRAGB:GTP = complex of RRAGB (ragA), GTP
  RRAGC,RRAGD:GDP = any of RRAGC:GDP, RRAGD:GDP
  RRAGC:GDP = complex of ragC(2-399), GDP
  RRAGD:GDP = complex of ragC(1-400), GDP
  Ragulator = complex of LAMTOR4 (DDB_G0291948), LAMTOR5 (DDB_G0283567), LAMTOR3 (DDB_G0274833), mapbpip, LAMTOR1 (DDB_G0292160)
  MTORC1 with p-S722,S792-RPTOR:RHEB:GTP:p-S758-ULK1:ATG13:RB1CC1:ATG101 = complex of p-S758-ULK1:ATG13:RB1CC1:ATG101, mTORC1 with p-S722,S792-RPTOR:Ragulator:Rag:GNP:RHEB:GTP
  mTORC1 with p-S722,S792-RPTOR:Ragulator:Rag:GNP:RHEB:GTP = complex of RHEB:GTP, mTORC1 with p-RPTOR:Ragulator:Rag:GNP
  mTORC1 with p-RPTOR:Ragulator:Rag:GNP = complex of mTORC1 with p-S722,S792-RPTOR, Ragulator:RagA,B:GTP:RagC,D:GDP:SLC38A9
  mTORC1 with p-S722,S792-RPTOR = complex of phospho-raptor, tor, lst8
  phospho-raptor: with O-phospho-L-serine at 722, O-phospho-L-serine at 792
  p-AMPK heterotrimer:AMP = complex of p-AMPK heterotrimer, AMP
  p-AMPK heterotrimer = complex of prkab(2-270), p-AMPK alpha, prkag(1-331)
  p-AMPK alpha = any of p-T172-PRKAA2 (snfA), Homologues of p-T183-PRKAA1
  p-T172-PRKAA2 (snfA): with O-phospho-L-threonine at 172
  Homologues of p-T183-PRKAA1 = any of p-T183-PRKAA1 (mrkB), p-T183-PRKAA1 (snfA)
  p-T183-PRKAA1 (mrkB): with O-phospho-L-threonine at 183
  p-T183-PRKAA1 (snfA): with O-phospho-L-threonine at 183
PMID: 21460621, 23295650, 18439900
Follows, from another pathway: Phosphorylated AMPK binds AMP
Leads to: step 2

Reaction 2: MTORC1 dissociates from ULK complex
Inputs: MTORC1 with p-S722,S792-RPTOR:RHEB:GTP:p-S758-ULK1:ATG13:RB1CC1:ATG101 [lysosomal membrane]
Outputs: p-S758-ULK1:ATG13:RB1CC1:ATG101 [cytosol] + mTORC1 with p-S722,S792-RPTOR:Ragulator:Rag:GNP:RHEB:GTP [lysosomal membrane]
PMID: 21460621, 23295650, 21383122, 21072212, 19211835
Leads to: step 3

Reaction 3: ULK1 is dephosphorylated
Inputs: p-S758-ULK1:ATG13:RB1CC1:ATG101
Outputs: ULK1:ATG13:RB1CC1:ATG101 + Pi
Takes place in: cytosol
Where:
  ULK1:ATG13:RB1CC1:ATG101 = complex of ATG13 (DDB_G0269162), ATG101 (DDB_G0288287), ULK1 (atg1), Ghost homologue of RB1CC1
PMID: 21460621, 23295650, 21383122
Leads to: step 5, step 4

Reaction 4: p-AMPK:AMP binds the ULK complex
Inputs: p-AMPK heterotrimer:AMP + ULK1:ATG13:RB1CC1:ATG101
Outputs: p-AMPK heterotrimer:AMP:ULK1:ATG13:RB1CC1:ATG101
Takes place in: cytosol
Where:
  p-AMPK heterotrimer:AMP:ULK1:ATG13:RB1CC1:ATG101 = complex of p-AMPK heterotrimer:AMP, ULK1:ATG13:RB1CC1:ATG101
PMID: 19258318, 21460621, 21801009, 19287211, 17595159, 21205641, 21258367, 9693035, 19225151, 19211835, 18036779
Leads to: step 5, step 7

Reaction 5: Active MTORC1 binds the ULK1 complex
Inputs: ULK1:ATG13:RB1CC1:ATG101 [cytosol] + Active mTORC1 complex [lysosomal membrane]
Outputs: MTORC1:RHEB:GTP:ULK1:ATG13:RB1CC1:ATG101 [lysosomal membrane]
Where:
  MTORC1:RHEB:GTP:ULK1:ATG13:RB1CC1:ATG101 = complex of ULK1:ATG13:RB1CC1:ATG101, Active mTORC1 complex
PMID: 21460621, 20056399, 21383122, 21258367, 19225151, 18439900, 19211835
Leads to: step 6

Reaction 6: Active MTORC1 phosphorylates ULK1
Inputs: MTORC1:RHEB:GTP:ULK1:ATG13:RB1CC1:ATG101 [lysosomal membrane] + ATP [cytosol]
Outputs: MTORC1:RHEB:GTP:p-S758-ULK1:ATG13:RB1CC1:ATG101 [lysosomal membrane] + ADP [cytosol]
Enzyme or catalyst: MTORC1:RHEB:GTP:ULK1:ATG13:RB1CC1:ATG101 [lysosomal membrane], protein serine/threonine kinase activity (active unit: tor) (EC 2.7.11.-)
PMID: 19258318, 21460621, 23295650, 20056399, 21258367, 7540986, 19225151, 19211835
Leads to: step 1

Reaction 7: AMPK (complex) phosphorylates ULK1 (complex)
Inputs: p-AMPK heterotrimer:AMP:ULK1:ATG13:RB1CC1:ATG101 + 5 ATP
Outputs: p-AMPK heterotrimer:AMP:p-S317,467,556,638,T575-ULK1:ATG13:RB1CC1:ATG101 + 5 ADP
Takes place in: cytosol
Enzyme or catalyst: p-AMPK heterotrimer:AMP:ULK1:ATG13:RB1CC1:ATG101, protein serine/threonine kinase activity (active unit: p-AMPK heterotrimer:AMP) (EC 2.7.11.-)
Where:
  p-AMPK heterotrimer:AMP:p-S317,467,556,638,T575-ULK1:ATG13:RB1CC1:ATG101 = complex of p-AMPK heterotrimer:AMP, p-S317,467,556,638,T575-ULK1:ATG13:RB1CC1:ATG101
  p-S317,467,556,638,T575-ULK1:ATG13:RB1CC1:ATG101 = complex of ATG13 (DDB_G0269162), ATG101 (DDB_G0288287), p-S317,467,556,638,T575-ULK1 (atg1), Ghost homologue of RB1CC1
  p-S317,467,556,638,T575-ULK1 (atg1): with O-phospho-L-serine at 317, O-phospho-L-serine at 467, O-phospho-L-serine at 556, O-phospho-L-threonine at 575, O-phospho-L-serine at 638
PMID: 20811354, 24013547, 23863160, 23295650, 19807128, 21258367, 22932492, 21205641, 20959619
Leads to: step 8

Reaction 8: Thr-180 of ULK1 is phosphorylated
Inputs: p-AMPK heterotrimer:AMP:p-S317,467,556,638,T575-ULK1:ATG13:RB1CC1:ATG101 + ATP
Outputs: p-AMPK heterotrimer:AMP:p-T180,S317,467,556,638,T575-ULK1:ATG13:RB1CC1:ATG101 + ADP
Takes place in: cytosol
Enzyme or catalyst: p-AMPK heterotrimer:AMP:p-S317,467,556,638,T575-ULK1:ATG13:RB1CC1:ATG101, protein serine/threonine kinase activity (EC 2.7.11.-)
Where:
  p-AMPK heterotrimer:AMP:p-T180,S317,467,556,638,T575-ULK1:ATG13:RB1CC1:ATG101 = complex of p-AMPK heterotrimer:AMP, p-T180,S317,467,556,638,T575-ULK1:ATG13:RB1CC1:ATG101
  p-T180,S317,467,556,638,T575-ULK1:ATG13:RB1CC1:ATG101 = complex of ATG13 (DDB_G0269162), ATG101 (DDB_G0288287), Ghost homologue of RB1CC1, p-T180,S317,S467,S556,S638,T575-ULK1 (atg1)
  p-T180,S317,S467,S556,S638,T575-ULK1 (atg1): with O-phospho-L-threonine at 180, O-phospho-L-serine at 317, O-phospho-L-serine at 467, O-phospho-L-serine at 556, O-phospho-L-threonine at 575, O-phospho-L-serine at 638
PMID: 19807128, 21801009, 20439775, 21819378, 21258367
Leads to: step 9
Leads on, in another pathway, to: p-ULK1 phosphorylates DENND3

Reaction 9: ULK1 phosphorylates ATG13 and RB1CC1
Inputs: p-AMPK heterotrimer:AMP:p-T180,S317,467,556,638,T575-ULK1:ATG13:RB1CC1:ATG101 + 2 ATP
Outputs: p-AMPK heterotrimer:AMP:p-T180,S317,467,556,638,T575-ULK1:p-ATG13:p-RB1CC1:ATG101 + 2 ADP
Takes place in: cytosol
Enzyme or catalyst: p-AMPK heterotrimer:AMP:p-T180,S317,467,556,638,T575-ULK1:ATG13:RB1CC1:ATG101, protein serine/threonine kinase activity (active unit: p-T180,S317,S467,S556,S638,T575-ULK1 (atg1)) (EC 2.7.11.-)
Where:
  p-AMPK heterotrimer:AMP:p-T180,S317,467,556,638,T575-ULK1:p-ATG13:p-RB1CC1:ATG101 = complex of p-AMPK heterotrimer:AMP, p-T180,S317,467,556,638,T575-ULK1:p-ATG13:p-RB1CC1:ATG101
  p-T180,S317,467,556,638,T575-ULK1:p-ATG13:p-RB1CC1:ATG101 = complex of p-ATG13 (DDB_G0269162), Ghost homologue of p-RB1CC1, ATG101 (DDB_G0288287), p-T180,S317,S467,S556,S638,T575-ULK1 (atg1)
  p-ATG13 (DDB_G0269162): with phosphorylated residue
PMID: 10995454, 19225150, 19225151, 19211835
Leads to: step 10

Reaction 10: ULK complex translocates to the ER
Inputs: p-AMPK heterotrimer:AMP:p-T180,S317,467,556,638,T575-ULK1:p-ATG13:p-RB1CC1:ATG101 [cytosol]
Outputs: p-AMPK heterotrimer:AMP:p-T180,S317,467,556,638,T575-ULK1:ATG13:RB1CC1:ATG101 [endoplasmic reticulum membrane]
PMID: 23727157, 23884233, 23219485, 24013547, 18936157
Leads to: step 12

Reaction 11: Beclin-1 complex translocates to the ER
Inputs: BECN1 complex [cytosol]
Outputs: Beclin-1 complex [endoplasmic reticulum membrane]
Where:
  BECN1 complex = complex of Ghost homologue of ATG14, PIK3R4 (vps15), atg6B, pikE
  Beclin-1 complex = complex of Ghost homologue of ATG14, PIK3R4 (vps15), atg6B, pikE
PMID: 23727157, 8999962, 20713597
Leads to: step 12

Reaction 12: ULK1 phosphorylates Beclin-1
Inputs: Beclin-1 complex [endoplasmic reticulum membrane] + ATP [cytosol]
Outputs: ATG14:PIK3C3:PIK3R4:p-S15-BECN1 [endoplasmic reticulum membrane] + ADP [cytosol]
Enzyme or catalyst: p-AMPK heterotrimer:AMP:p-T180,S317,467,556,638,T575-ULK1:ATG13:RB1CC1:ATG101 [endoplasmic reticulum membrane], protein serine/threonine kinase activity (EC 2.7.11.-)
Where:
  ATG14:PIK3C3:PIK3R4:p-S15-BECN1 = complex of Ghost homologue of ATG14, phospho-atg6B, PIK3R4 (vps15), pikE
  phospho-atg6B: with O-phospho-L-serine at 15
PMID: 23685627
Leads to: step 13, step 14

Reaction 13: The phagophore extends from the PIP3-enriched structure
Inputs: ATG14:PIK3C3:PIK3R4:p-S15-BECN1 [endoplasmic reticulum membrane]
Outputs: ATG14:PIK3C3:PIK3R4:p-S15-BECN1 [phagophore assembly site membrane]
Activated by: atg9 [phagophore assembly site membrane]
PMID: 22826123, 16940348, 25568151, 19898463, 20811355, 24034251, 18725538, 23878278, 22613832, 19855179, 20855505, 22456507, 24296784
Leads to: step 18

Reaction 14: Beclin-1 complex phosphorylates PtdIns
Inputs: PI [endoplasmic reticulum membrane] + ATP [cytosol]
Outputs: PI3P [endoplasmic reticulum membrane] + ADP [cytosol]
Enzyme or catalyst: ATG14:PIK3C3:PIK3R4:p-S15-BECN1 [endoplasmic reticulum membrane], 1-phosphatidylinositol-3-kinase activity (active unit: pikE) (EC 2.7.1.137)
Where:
  PI = 1-phosphatidyl-1D-myo-inositol(1-)
  PI3P = phosphatidylinositol 3-phosphate
PMID: 25568150, 20505359, 18725538, 7628435, 20713597, 24954904, 19270696, 15602573

Reaction 15: MTMR14, MTMR3 dephosphorylate PI3P
Inputs: PI3P
Outputs: PI
Takes place in: endoplasmic reticulum membrane
Enzyme or catalyst: MTMR3,MTMR14 [cytosol], protein serine/threonine phosphatase activity (EC 3.1.3.16)
Where:
  MTMR3,MTMR14 = any of MTMR14 (DDB_G0289807), Homologues of MTMR3
  Homologues of MTMR3 = any of MTMR3 (DDB_G0288731), MTMR3 (DDB_G0293258), MTMR3 (DDB_G0290005), MTMR3 (DDB_G0284481), MTMR3 (DDB_G0281845), MTMR3 (DDB_G0278311), MTMR3 (DDB_G0271610), MTMR3 (DDB_G0269448), MTMR3 (pats1), MTMR3 (DDB_G0269272)
PMID: 20059746, 19590496, 20188094

Reaction 16: WIPIs bind PI3P
Inputs: PI3P [phagophore assembly site membrane] + WIPI1,WIPI2,(WDR45,WDR45B) [cytosol]
Outputs: WIPI1,WIPI2,(WDR45,WDR45B):PI3P [phagophore assembly site membrane]
Where:
  WIPI1,WIPI2,(WDR45,WDR45B) = any of atg18(1-446), wdr45l
  WIPI1,WIPI2,(WDR45,WDR45B):PI3P = complex of PI3P, WIPI1,WIPI2,(WDR45,WDR45B)
PMID: 20505359, 25568150, 18586673, 17618624, 24954904

Reaction 17: ATG5:ATG12 binds ATG16L1
Inputs: 4 GlyK130-ATG5:ATG12 + 4 tipD(1-607)
Outputs: ATG16L1 complex
Takes place in: cytosol
Inhibited by: tipD(1-619)
Where:
  GlyK130-ATG5:ATG12 = complex of GlyK130-ATG5, ATG12
  GlyK130-ATG5: with N6-glycyl-L-lysine at 130
  ATG16L1 complex = complex of 4 GlyK130-ATG5:ATG12, 4 tipD(1-607)
PMID: 23202584, 25484072, 12665549, 35239457, 31636955, 35426127, 20627085, 31451676, 11897782, 22082872, 10406794
Leads to: step 18

Reaction 18: WIPI2 binds ATG12:ATG5:ATG16L
Inputs: WIPI2:PI(3,5)P2 [phagophore assembly site membrane] + ATG16L1 complex [cytosol]
Outputs: ATG16L1 complex:WIPI2:PI(3,5)P2 [phagophore assembly site membrane]
Where:
  WIPI2:PI(3,5)P2 = complex of PI(3,5)P2, atg18(1-454)
  PI(3,5)P2 = 1-phosphatidyl-1D-myo-inositol 3,5-bisphosphate(5-)
  ATG16L1 complex:WIPI2:PI(3,5)P2 = complex of WIPI2:PI(3,5)P2, ATG16L1 complex
PMID: 24954904, 25568151, 18321988
Leads to: step 20

Reaction 19: LC3 is cleaved by ATG4
Inputs: LC3 family precursors
Outputs: LC3 family
Takes place in: cytosol
Enzyme or catalyst: ATG4, cysteine-type endopeptidase activity (EC 3.4.22.-)
Where:
  LC3 family precursors = any of Homologues of MAP1LC3A(1-121), Homologues of MAP1LC3B(2-121), Homologues of MAP1LC3C(1-147), Homologues of GABARAP(1-117), atg8(1-117)
  Homologues of MAP1LC3A(1-121) = any of MAP1LC3A(1-121) (DDB_G0290491), atg8(1-121)
  Homologues of MAP1LC3B(2-121) = any of MAP1LC3B(2-121) (DDB_G0290491), atg8(2-121)
  Homologues of MAP1LC3C(1-147) = any of MAP1LC3C(1-147) (DDB_G0290491), atg8(1-147)
  Homologues of GABARAP(1-117) = any of GABARAP(1-117) (DDB_G0290491), atg8(1-117)
  LC3 family = any of Homologues of MAP1LC3A, Homologues of MAP1LC3B, Homologues of MAP1LC3C, Homologues of GABARAP, atg8(1-116)
  Homologues of MAP1LC3A = any of MAP1LC3A (DDB_G0290491), atg8(1-120)
  Homologues of MAP1LC3B = any of MAP1LC3B (DDB_G0290491), atg8(2-120)
  Homologues of MAP1LC3C = any of MAP1LC3C (DDB_G0290491), atg8(1-126)
  Homologues of GABARAP = any of GABARAP (DDB_G0290491), atg8(1-116)
  ATG4 = any of ATG4B (DDB_G0283753), Homologues of ATG4A, Homologues of ATG4C, Homologues of ATG4D
  Homologues of ATG4A = any of ATG4A (DDB_G0283753), atg4-1
  Homologues of ATG4C = any of ATG4C (DDB_G0283753), atg4-1
  Homologues of ATG4D = any of ATG4D (DDB_G0283753), atg4-1
PMID: 15169837, 11038174, 21177865, 15187094
Leads to: step 22

Reaction 20: ATG16L1 complex transfers LC3 from ATG3 to PE
Inputs: CysO264-ATG3-MAP1LC3A [cytosol] + PE [phagophore assembly site membrane]
Outputs: ATG3 [cytosol] + LC3:PE [phagophore assembly site membrane]
Enzyme or catalyst: ATG16L1 complex:WIPI2:PI(3,5)P2 [phagophore assembly site membrane], ubiquitin-like protein transferase activity (active unit: tipD(1-607))
Where:
  CysO264-ATG3-MAP1LC3A: with S-(glycyl)-L-cysteine (Cys-Gly) at 264
  PE = phosphatidylethanolamine zwitterion
  LC3:PE = complex of PE, LC3 family
PMID: 23503366, 25568151, 24747438, 21801009, 15615779, 24070471, 24201109, 20418806, 18321988, 24345374, 21497758, 17986448, 11100732, 11825910, 18704115
Leads to: step 21, step 23, step 28

Reaction 21: LC3 de-lipidation by ATG4
Inputs: LC3:PE [phagophore assembly site membrane]
Outputs: PE [phagophore assembly site membrane] + LC3 family [cytosol]
Enzyme or catalyst: ATG4 [cytosol], cysteine-type endopeptidase activity (EC 3.4.22.-)
PMID: 19322194, 15169837, 11038174, 17347651, 16325851
Leads to: step 22

Reaction 22: LC3 binds ATG7 dimer
Inputs: LC3 family + ATG7 dimer
Outputs: CysO572-ATG7-LC3:ATG7
Takes place in: cytosol
Where:
  ATG7 dimer = complex of 2 ATG7
  CysO572-ATG7-LC3:ATG7 = complex of ATG7, CysO572-ATG7-MAP1LC3A
  CysO572-ATG7-MAP1LC3A: with S-(glycyl)-L-cysteine (Cys-Gly) at 572
PMID: 22170151, 11096062, 11100732
Leads to: step 23

Reaction 23: LC3:ATG7 dimer binds ATG3
Inputs: ATG3 + CysO572-ATG7-LC3:ATG7
Outputs: CysO572-ATG7-LC3:ATG7:ATG3
Takes place in: cytosol
Where:
  CysO572-ATG7-LC3:ATG7:ATG3 = complex of ATG3, ATG7, CysO572-ATG7-MAP1LC3A
PMID: 22170151, 11100732, 24699082
Leads to: step 24

Reaction 24: ATG3 transfers LC3 from ATG7 to ATG3
Inputs: CysO572-ATG7-LC3:ATG7:ATG3
Outputs: CysO264-ATG3-LC3:ATG7 dimer
Takes place in: cytosol
Enzyme or catalyst: CysO572-ATG7-LC3:ATG7:ATG3, Atg8-family ligase activity
Where:
  CysO264-ATG3-LC3:ATG7 dimer = complex of CysO264-ATG3-MAP1LC3A, ATG7 dimer
PMID: 24747438, 22170151, 11100732, 11825910, 24699082
Leads to: step 25

Reaction 25: ATG7:ATG3:LC3 dissociates
Inputs: CysO264-ATG3-LC3:ATG7 dimer
Outputs: CysO264-ATG3-MAP1LC3A + ATG7 dimer
Takes place in: cytosol
PMID: 24747438, 22170151, 11825910, 24699082
Leads to: step 26, step 22, step 20

Reaction 26: ATG12 binds ATG7 dimer
Inputs: ATG12 + ATG7 dimer
Outputs: ATG12:ATG7 dimer
Takes place in: cytosol
Where:
  ATG12:ATG7 dimer = complex of ATG12, ATG7 dimer
PMID: 11096062, 10233150, 11139573
Leads to: step 27

Reaction 27: ATG12 forms a thioester bond with ATG7 dimer
Inputs: ATG12:ATG7 dimer
Outputs: ATG12:ATG7:CysO572-ATG7
Takes place in: cytosol
Where:
  ATG12:ATG7:CysO572-ATG7 = complex of ATG12, CysO572-ATG7:ATG7
  CysO572-ATG7:ATG7 = complex of CysO572-ATG7, ATG7
  CysO572-ATG7: with S-(glycyl)-L-cysteine (Cys-Gly) at 572
PMID: 11096062, 10233150, 11139573

Reaction 28: Autophagosome maturation
Inputs: LC3:PE [phagophore assembly site membrane]
Outputs: LC3:PE [autophagosome membrane]
Activated by: UVRAG complex [cytosol] | ESCRT-III [cytosol]
Where:
  UVRAG complex = complex of PIK3R4 (vps15), atg6B, pikE, UVRAG (DDB_G0288175)
  ESCRT-III = complex of chmp2a2, CHMP6, chmp4(1-453), chmp4(1-222), CHMP3
PMID: 17984323, 18552835, 20059746, 25568151, 22193162, 16420522, 17935992, 17683935, 18388399, 20588296

Reaction 29: ATG5:ATG12 binds ATG16L2
Inputs: GlyK130-ATG5:ATG12 + tipD(1-619)
Outputs: ATG12:ATG5:ATG16L2
Takes place in: cytosol
Where:
  ATG12:ATG5:ATG16L2 = complex of GlyK130-ATG5:ATG12, tipD(1-619)
PMID: 35239457, 31636955, 35426127, 20627085, 31451676, 22082872, 39175123

Reaction 30: Rheb in the MTORC1 complex hydrolyses GTP
Inputs: Active mTORC1 complex
Outputs: mTORC1:Ragulator:Rag:GNP:RHEB:GDP
Takes place in: lysosomal membrane
Enzyme or catalyst: Active mTORC1 complex, GTPase activity (active unit: RHEB) (EC 3.6.5.-)
Where:
  mTORC1:Ragulator:Rag:GNP:RHEB:GDP = complex of RHEB:GDP, mTORC1:Ragulator:RagA,B:GTP:RagC,D:GDP:SLC38A9
  RHEB:GDP = complex of RHEB, GDP
PMID: 21460621, 21383122, 18439900
Follows, from another pathway: Formation of active mTORC1 complex

Members (sub-pathways included) (82): DDB_G0269162, DDB_G0269272, DDB_G0269448, DDB_G0271610, DDB_G0274833, DDB_G0278311, DDB_G0281845, DDB_G0283567, DDB_G0283753, DDB_G0284133, DDB_G0284481, DDB_G0288175, DDB_G0288287, DDB_G0288731, DDB_G0289807, DDB_G0290005, DDB_G0290491, DDB_G0291948, DDB_G0292160, DDB_G0293258, abcC1, abcC10, abcC12, abcC13, abcC14, abcC15, abcC2, abcC3, abcC5, abcC6, abcC7, abcC9, atg1, atg12, atg18, atg3, atg4-1, atg5, atg6B, atg7, atg8, atg9, atr1, cenA, cenB, chmp2a2, chmp3, chmp4, chmp6, dhcA, dicA, dlcB, dync1li1, hdaC, hdaD, lst8, mapbpip, mrkB, pats1, pex5, pikE, prkab, prkag, ragA, ragC, raptor, rheb, snfA, tipD, tor, ube2n, ube2v, ubqB, ubqD, ubqF, ubqG, ubqH, ubqI, ubqJ, ubqO, vps15, wdr45l

Pathway: Macroautophagy
Reactome R-DDI-1632852; GO: macroautophagy (GO:0016236)

Parent pathway: Autophagy
Sub-pathways:
- Selective autophagy

PMID: 19325567, 19270693, 24954904, 18725534, 11382761, 14723849, 17984323, 20059746, 20639694, 16420522, 19855179, 21177865, 18704115, 20588296, 25568150, 25568151, 10559924, 22302004, 19270696, 21175768, 20959619, 18586673, 24070468, 21997368, 20418806, 17589504, 24296784, 20921139, 9461583, 23863160, 16940348, 23435086, 18388399, 22935804, 22025673, 20505359, 18725538, 18552835, 18570871, 11038174, 22193162, 17986448, 16103228, 23295650, 17891140, 21801009, 18843052, 19898463, 20010695, 19347031, 23455425, 24201109, 18321988, 22219374, 17347651, 17935992, 16179260, 16799551